Organism: Zea mays CML277
Source: MaizeGDB_E2P2_CML277 E2P2 pathway table (computationally predicted pathway/genome database)

Reactions in order:
1. L-serine + acetyl-CoA => O-acetyl-L-serine + coenzyme A (EC 2.3.1.30)
   enzyme: serine O-acetyltransferase, encoded by Zm00024ab002970, Zm00024ab008540, Zm00024ab298580, Zm00024ab352010, Zm00024ab369540, Zm00024ab436600
2. O-acetyl-L-serine + hydrogen sulfide => L-cysteine + acetate + H+ (EC 2.5.1.47)
   enzyme: cysteine synthase, encoded by Zm00024ab009230, Zm00024ab032940, Zm00024ab084370, Zm00024ab090350, Zm00024ab129240, Zm00024ab152350, Zm00024ab340980, Zm00024ab385050, Zm00024ab385150, Zm00024ab385160, Zm00024ab385180, Zm00024ab385200

Genes (18): Zm00024ab002970, Zm00024ab008540, Zm00024ab298580, Zm00024ab352010, Zm00024ab369540, Zm00024ab436600, Zm00024ab009230, Zm00024ab032940, Zm00024ab084370, Zm00024ab090350, Zm00024ab129240, Zm00024ab152350, Zm00024ab340980, Zm00024ab385050, Zm00024ab385150, Zm00024ab385160, Zm00024ab385180, Zm00024ab385200

The pathway described above is: L-cysteine biosynthesis I

Identifier: CYSTSYN-PWY
Pathway class: L-cysteine Biosynthesis
Linked pathways: L-cysteine -> L-methionine biosynthesis I; L-serine -> L-serine biosynthesis I
Evidence in the reference record: experimental

Summary (from the reference record of this pathway):
Cysteine biosynthesis represents the final step of sulfate assimilatory reduction and the sole entry point of reduced sulfur into an organic form in plants. Serine provides the amino acid backbone for cysteine synthesis which proceeds via the acetyl-activated intermediate O-acetylserine. Cysteine is not only a protein constituent, but a substrate for methionine biosynthesis, and a precursor for the synthesis of essential molecules such as glutathione, thiamine, biotin and coenzyme A. Both enzymes and the whole pathway occur in plastids, cytosol, and mitochondria. There are possible cross-talk and compensation of cysteine biosynthesis among the three subcellular locations[PMID 17293560]. Regulation mechanisms (reviewed in[PMID 16386330]): SAT activity limits the rate of cysteine formation. The cytosolic SAT isoforms are feedback inhibited by cysteine. In addition, SAT activity is regulated via the cysteine synthase complex (CSC) which consists of a dimmer of homotrimer SAT and a homodimer OAS-TL. By forming the complex, SAT becomes active whereas OAS-TL becomes inactive. When sulfide is in limited supply and OAS accumulates, it triggers the dissociation of the CSC complex. Thus SAT becomes inactive and consequently the consumption of serine and acetyl-CoA stops. The Arabidopsis genome contains five SAT genes and nine OAS-TL genes. SAT1, 3 and 5 are the predominantly expressed isoforms. The high Km of SAT2 and 4 suggests these two isoforms not likely important for cysteine biosynthesis in vivo[PMID 15579666]. OAS-TL A1, B and C are the three most expressed OAS-TL genes and the activities of the three isoforms have been characterized[PMID 10940562].
